Organism: Daucus carota
Source: MapMan bin assignment (PLAZA 5.0)

Subgroup 1 (13):
DCAR_013644, DCAR_002099, DCAR_013560, DCAR_030075, DCAR_023829, DCAR_014251, DCAR_012848, DCAR_001004, DCAR_013173, DCAR_006160, DCAR_012190, DCAR_029986, DCAR_019835

Co-activator (3):
DCAR_016872, DCAR_013633, DCAR_020542

MapMan bin: RNA biosynthesis > transcriptional regulation > bZIP  transcription factor superfamily > TGA transcription factor activity
Identifier: 15.5.4.4
Parent bin: RNA biosynthesis > transcriptional regulation > bZIP  transcription factor superfamily
Child terms with annotated genes: RNA biosynthesis > transcriptional regulation > bZIP  transcription factor superfamily > TGA transcription factor activity > transcription factor (TGA) (13); RNA biosynthesis > transcriptional regulation > bZIP  transcription factor superfamily > TGA transcription factor activity > transcriptional co-activator (BOP) (3)
